Organism: Achromobacter agilis. Proteins placed by automatic annotation (unreviewed entries).

Sub-pathway: UDP-N-acetyl-alpha-D-glucosamine from N-acetyl-alpha-D-glucosamine 1-phosphate
Step 1 of 1: UDP-N-acetylglucosamine diphosphorylase (EC 2.7.7.23); glucosamine-1-phosphate N-acetyltransferase (EC 2.3.1.157). Genes: glmU (AGI3411_04189, A0A446CNL4)
  N-acetyl-alpha-D-glucosamine 1-phosphate + UTP + H(+) = UDP-N-acetyl-alpha-D-glucosamine + diphosphate [RHEA:13509]
  alpha-D-glucosamine 1-phosphate + acetyl-CoA = N-acetyl-alpha-D-glucosamine 1-phosphate + CoA + H(+) [RHEA:13725]

Pathway: UDP-N-acetyl-alpha-D-glucosamine biosynthesis (nucleotide-sugar biosynthesis) in Achromobacter agilis.
